5-phospho-alpha-D-ribose 1-diphosphate biosynthesis in Ureibacillus thermophilus

Class: Metabolic intermediate biosynthesis. Proteins placed by automatic annotation (unreviewed entries).

Sub-pathway: 5-phospho-alpha-D-ribose 1-diphosphate from D-ribose 5-phosphate (route I)
Step 1 of 1: ribose-phosphate diphosphokinase (EC 2.7.6.1). Genes: prs (DKZ56_01990, A0A4P6USC0)
  D-ribose 5-phosphate + ATP = 5-phospho-alpha-D-ribose 1-diphosphate + AMP + H(+) [RHEA:15609]

Not placed at a step:
Member: phosphopentomutase (EC 5.4.2.7). Genes: deoB (DKZ56_07985, A0A4P6URP6)
  2-deoxy-alpha-D-ribose 1-phosphate = 2-deoxy-D-ribose 5-phosphate [RHEA:27658]
  alpha-D-ribose 1-phosphate = D-ribose 5-phosphate [RHEA:18793]
